L-phenylalanine biosynthesis in Desulfuromusa kysingii

Class: Amino-acid biosynthesis. Proteins placed by automatic annotation (unreviewed entries).

Sub-pathway: phenylpyruvate from prephenate
Step 1 of 1: prephenate dehydratase (EC 4.2.1.51); chorismate mutase (EC 5.4.99.5). Genes: SAMN05660420_01185 (A0A1H3YCQ4)
  prephenate + H(+) = 3-phenylpyruvate + CO2 + H2O [RHEA:21648]
  chorismate = prephenate [RHEA:13897]
